# Lysine biosynthesis - Exiguobacterium sibiricum
KEGG pathway esi00300
Organism: Exiguobacterium sibiricum (Prokaryotes > Bacteria > Bacilli > Exiguobacterium)
Projected from a reference pathway through KEGG orthologs, so not all of it need apply to this organism.
Class: Metabolism > Amino acid metabolism

Lysine biosynthesis, succinyl-DAP pathway, aspartate => lysine (module M00016, partly present)
1. L-Aspartate => 4-Phospho-L-aspartate. ATP + L-Aspartate <=> ADP + 4-Phospho-L-aspartate (R00480, EC 2.7.2.4). Catalysed by aspartate kinase: Exig_0485.
2. 4-Phospho-L-aspartate => L-Aspartate 4-semialdehyde. L-Aspartate 4-semialdehyde + Orthophosphate + NADP+ <=> 4-Phospho-L-aspartate + NADPH + H+ (R02291, EC 1.2.1.11). Catalysed by aspartate-semialdehyde dehydrogenase: Exig_0486.
3. L-Aspartate 4-semialdehyde => (2S,4S)-4-Hydroxy-2,3,4,5-tetrahydrodipicolinate. L-Aspartate 4-semialdehyde + Pyruvate <=> (2S,4S)-4-Hydroxy-2,3,4,5-tetrahydrodipicolinate + H2O (R10147, EC 4.3.3.7). Catalysed by 4-hydroxy-tetrahydrodipicolinate synthase: Exig_0487, Exig_1328.
4. (2S,4S)-4-Hydroxy-2,3,4,5-tetrahydrodipicolinate => 2,3,4,5-Tetrahydrodipicolinate. 2,3,4,5-Tetrahydrodipicolinate + NAD+ + H2O <=> (2S,4S)-4-Hydroxy-2,3,4,5-tetrahydrodipicolinate + NADH + H+ (R04198, EC 1.17.1.8). Catalysed by 4-hydroxy-tetrahydrodipicolinate reductase: Exig_0488. Alternatively: 2,3,4,5-Tetrahydrodipicolinate + NADP+ + H2O <=> (2S,4S)-4-Hydroxy-2,3,4,5-tetrahydrodipicolinate + NADPH + H+ (R04199, EC 1.17.1.8). Catalysed by 4-hydroxy-tetrahydrodipicolinate reductase: Exig_0488.
5. 2,3,4,5-Tetrahydrodipicolinate => N-Succinyl-2-L-amino-6-oxoheptanedioate. Succinyl-CoA + 2,3,4,5-Tetrahydrodipicolinate + H2O <=> CoA + N-Succinyl-2-L-amino-6-oxoheptanedioate (R04365, EC 2.3.1.117). Catalysed by 2,3,4,5-tetrahydropyridine-2,6-dicarboxylate N-succinyltransferase: Exig_0489.
6. N-Succinyl-2-L-amino-6-oxoheptanedioate <=> N-Succinyl-LL-2,6-diaminoheptanedioate. N-Succinyl-LL-2,6-diaminoheptanedioate + 2-Oxoglutarate <=> N-Succinyl-2-L-amino-6-oxoheptanedioate + L-Glutamate (R04475, EC 2.6.1.17). Catalysed by acetylornithine/N-succinyldiaminopimelate aminotransferase: Exig_0571.
7. N-Succinyl-LL-2,6-diaminoheptanedioate => LL-2,6-Diaminoheptanedioate. N-Succinyl-LL-2,6-diaminoheptanedioate + H2O <=> Succinate + LL-2,6-Diaminoheptanedioate (R02734, EC 3.5.1.18). Catalysed by succinyl-diaminopimelate desuccinylase: Exig_2268, Exig_2984.
8. LL-2,6-Diaminoheptanedioate <=> meso-2,6-Diaminoheptanedioate. Reaction R02735. No gene is listed for this step.
9. meso-2,6-Diaminoheptanedioate => L-Lysine. meso-2,6-Diaminoheptanedioate <=> L-Lysine + CO2 (R00451, EC 4.1.1.20). Catalysed by diaminopimelate decarboxylase: Exig_0492.

Further reactions
  N6-Acetyl-LL-2,6-diaminoheptanedioate <=> LL-2,6-Diaminoheptanedioate. N6-Acetyl-LL-2,6-diaminoheptanedioate + H2O <=> Acetate + LL-2,6-Diaminoheptanedioate (R02733, EC 3.5.1.47). Catalysed by N-acetyldiaminopimelate deacetylase: Exig_2019.
  meso-2,6-Diaminoheptanedioate => UDP-N-acetylmuramoyl-L-alanyl-gamma-D-glutamyl-meso-2,6-diaminopimelate. ATP + UDP-N-acetylmuramoyl-L-alanyl-D-glutamate + meso-2,6-Diaminoheptanedioate <=> ADP + Orthophosphate + UDP-N-acetylmuramoyl-L-alanyl-gamma-D-glutamyl-meso-2,6-diaminopimelate (R02788, EC 6.3.2.13). Catalysed by UDP-N-acetylmuramoyl-L-alanyl-D-glutamate--2,6-diaminopimelate ligase: Exig_1830, Exig_2176.
  UDP-N-acetylmuramoyl-L-alanyl-gamma-D-glutamyl-meso-2,6-diaminopimelate => UDP-N-acetylmuramoyl-L-alanyl-D-glutamyl-6-carboxy-L-lysyl-D-alanyl-D-alanine. ATP + UDP-N-acetylmuramoyl-L-alanyl-gamma-D-glutamyl-meso-2,6-diaminopimelate + D-Alanyl-D-alanine <=> ADP + Orthophosphate + UDP-N-acetylmuramoyl-L-alanyl-D-glutamyl-6-carboxy-L-lysyl-D-alanyl-D-alanine (R04617, EC 6.3.2.10). Catalysed by UDP-N-acetylmuramoyl-tripeptide--D-alanyl-D-alanine ligase: Exig_1964.
